Butirosin and neomycin biosynthesis in Candida dubliniensis (strain CD36 / ATCC MYA-646 / CBS 7987 / NCPF 3949 / NRRL Y-17841)
Subsystem of Path2Models BMID000000140230, a genome-scale metabolic model of Candida dubliniensis (strain CD36 / ATCC MYA-646 / CBS 7987 / NCPF 3949 / NRRL Y-17841). It holds 1 reaction and 4 genes.
The model assigns no subsystems; reactions are grouped by the KEGG pathway of their KEGG reaction, so a group may be only a fragment of its pathway. Arrows are two-way because the pipeline did not curate directions.

1. ATP:D-glucose 6-phosphotransferase (MNXR2720_i), EC 2.7.1.1, 2.7.1.2
   H(+) + beta-D-glucose 6-phosphate(2-) + ADP ⇌ ATP + D-glucopyranose  (intracellular)
   Genes: HXK2 [CD36_29870] or GLK1 [CD36_32740] or GLK4 [CD36_33110] or HXK1 [CD36_65510]

Genes: HXK2, GLK1, GLK4, HXK1